UDP-alpha-D-glucuronate biosynthesis in Soonwooa buanensis

Class: Nucleotide-sugar biosynthesis. Proteins placed by automatic annotation (unreviewed entries).

Sub-pathway: UDP-alpha-D-glucuronate from UDP-alpha-D-glucose
Step 1 of 1: UDP-glucose 6-dehydrogenase (EC 1.1.1.22). Genes: SAMN05660477_01269 (A0A1T5ECD4)
  UDP-alpha-D-glucose + 2 NAD(+) + H2O = UDP-alpha-D-glucuronate + 2 NADH + 3 H(+) [RHEA:23596]
